# Kcnq5
Organism: Mus musculus (translated from human by orthology)
Evidence: text mining, prediction, high-throughput screens or automatic expansion of pathway diagrams; not curated as such by hand
Identifier: E9Q9F1

Text-mined or predicted regulation:
Neurod1 (Neurogenic differentiation factor 1) induces transcription of Kcnq5 [ExTRI; PMID 18669596]
Rorb (Nuclear receptor ROR-beta) induces transcription of Kcnq5 [ExTRI; PMID 18669596]
Sp1 induces transcription of Kcnq5 [ExTRI; PMID 24434641]
Transcription factors without a cited paper, each regulates transcription of Kcnq5: Cebpa, Ctcf, Egr1, Fos, Foxa1, Foxp1, Gata2, Mitf, Sox2, Stat1, Tp53 [PAZAR, DoRothEA confidence D]; Esr1 [ARACNe-GTEx, HOCOMOCO, JASPAR, PAZAR, DoRothEA confidence B]; Kmt2a, Mef2c [ReMap, DoRothEA confidence D]; Tfap2c [JASPAR, PAZAR, DoRothEA confidence C]